# AA44G00289 targets

Organism: Aethionema arabicum
Source: PlantRegMap
Method: promoter scan with the factor's binding motif, no further support

Genes with the motif in their promoter (183):
AA103G00011, AA10G00301, AA10G00416, AA10G00417, AA1165G00002, AA1193G00001, AA123G00085, AA128G00012, AA129G00012, AA12G00011, AA12G00027, AA12G00047, AA12G00128, AA12G00161, AA12G00195, AA131G00062, AA131G00070, AA13G00020, AA14G00047, AA150G00007, AA15G00049, AA1620G00002, AA163G00007, AA163G00008, AA16G00018,
AA1755G00001, AA184G00005, AA18G00106, AA18G00107, AA18G00134, AA18G00138, AA19G00331, AA19G00337, AA19G00340, AA19G00359, AA19G00411, AA1G00010, AA1G00063, AA1G00127, AA200G00004, AA20G00005, AA20G00036, AA20G00107, AA20G00108, AA20G00109, AA20G00110, AA21G00003, AA21G00042, AA21G00142, AA21G00157,
AA21G00181, AA21G00225, AA21G00258, AA21G00364, AA21G00408, AA2236G00001, AA22G00015, AA22G00062, AA23G00020, AA244G00005, AA26G00006, AA26G00037, AA26G00119, AA26G00248, AA26G00582, AA26G00684, AA274G00003, AA279G00004, AA27G00021, AA27G00046, AA27G00181, AA28G00028, AA296G00006, AA304G00006, AA310G00003,
AA31G00188, AA31G00246, AA32G00009, AA32G00325, AA32G00429, AA32G00872, AA32G01018, AA32G01188, AA33G00029, AA33G00066, AA33G00287, AA33G00297, AA37G00125, AA386G00002, AA39G00011, AA39G00026, AA39G00028, AA39G00097, AA39G00352, AA39G00373, AA39G00391, AA39G00430, AA39G00459, AA39G00467, AA39G00521,
AA39G00618, AA39G00690, AA39G00772, AA3G00126, AA3G00164, AA40G00272, AA40G00477, AA40G00493, AA40G00605, AA42G00014, AA42G00048, AA43G00012, AA43G00106, AA44G00280, AA44G00610, AA47G00019, AA4G00144, AA4G00273, AA52G00035, AA53G00207, AA53G00423, AA53G00437, AA53G00576, AA53G00594, AA53G00601,
AA53G00608, AA53G00707, AA53G00754, AA53G00839, AA53G00863, AA53G00869, AA53G01137, AA53G01155, AA53G01319, AA54G00049, AA54G00120, AA55G00018, AA55G00020, AA55G00021, AA57G00040, AA57G00298, AA587G00002, AA5G00024, AA5G00045, AA5G00077, AA5G00090, AA61G00007, AA61G00032, AA61G00143, AA61G00173,
AA61G00226, AA61G00262, AA61G00332, AA626G00005, AA65G00004, AA65G00009, AA65G00020, AA65G00074, AA65G00195, AA65G00354, AA69G00043, AA6G00276, AA6G00282, AA70G00006, AA70G00014, AA75G00043, AA76G00010, AA771G00002, AA80G00003, AA819G00003, AA87G00026, AA87G00293, AA888G00001, AA89G00013, AA89G00057,
AA8G00111, AA8G00263, AA90G00041, AA91G00006, AA91G00012, AA93G00045, AA9G00013, AA9G00043
